Carbohydrate-active enzymes of one genome, by CAZy family (locus or protein name [GenBank protein]).
Glycoside Hydrolases (GH) in 149 proteins; GlycosylTransferases (GT) in 86 proteins; Polysaccharide Lyases (PL) in 2 proteins; Carbohydrate Esterases (CE) in 5 proteins; Carbohydrate-Binding Modules (CBM) in 27 proteins

GH2 (15): NXW83_11285 [UVR84995.1]; NXW83_10920 [UVR84929.1]; NXW83_11260 [UVR84990.1]; NXW83_06155 [UVR87993.1]; NXW83_19150 [UVR86476.1]; NXW83_06600 [UVR88074.1]; NXW83_04820 [UVR87750.1]; NXW83_04160 [UVR87624.1]; NXW83_07570 [UVR88256.1]; NXW83_04800 [UVR87746.1]; NXW83_18500 [UVR86349.1]; NXW83_07545 [UVR88251.1]; NXW83_06165 [UVR87995.1]; NXW83_05010 [UVR87785.1]; NXW83_03570 [UVR87515.1]
GH2+CBM32 (2): NXW83_11980 [UVR85122.1]; NXW83_06150 [UVR87992.1]
GH3 (10): NXW83_07590 [UVR88260.1]; NXW83_07105 [UVR88168.1]; NXW83_05840 [UVR87936.1]; NXW83_02385 (BglX) [UVR87299.1]; NXW83_17635 [UVR86184.1]; NXW83_05065 (BglX) [UVR87796.1]; NXW83_17610 [UVR86179.1]; NXW83_07145 [UVR88813.1]; NXW83_05845 [UVR87937.1]; NXW83_04790 [UVR87744.1]
GH5 (1): NXW83_07140 [UVR88175.1]
GH13 (4): NXW83_18755 [UVR86397.1]; NXW83_14245 [UVR85551.1]; NXW83_18580 (PulA) [UVR86364.1]; NXW83_18320 [UVR86314.1]
GH16 (4): NXW83_10565 [UVR84861.1]; NXW83_06435 [UVR88043.1]; NXW83_18655 [UVR86377.1]; NXW83_02225 [UVR87267.1]
GH18 (2): NXW83_20270 [UVR86679.1]; NXW83_09650 [UVR88648.1]
GH20 (11): NXW83_11275 [UVR84993.1]; NXW83_11245 [UVR84987.1]; NXW83_11265 [UVR84991.1]; NXW83_05015 [UVR87786.1]; NXW83_13095 [UVR85333.1]; NXW83_06620 [UVR88078.1]; NXW83_18505 [UVR86350.1]; NXW83_21250 [UVR86865.1]; NXW83_18555 [UVR86359.1]; NXW83_18520 [UVR86352.1]; NXW83_08050 [UVR88344.1]
GH23 (2): NXW83_18260 [UVR86302.1]; NXW83_20050 [UVR86637.1]
GH23+CBM50 (1): NXW83_06770 [UVR88107.1]
GH25 (1): NXW83_17770 [UVR86210.1]
GH26 (2): NXW83_07135 [UVR88174.1]; NXW83_07170 [UVR88180.1]
GH27 (2): NXW83_10125 [UVR88737.1]; NXW83_02490 [UVR87317.1]
GH29 (9): NXW83_06595 [UVR88073.1]; NXW83_07350 [UVR88212.1]; NXW83_19350 [UVR86512.1]; NXW83_18495 [UVR86348.1]; NXW83_11200 [UVR88838.1]; NXW83_07320 [UVR88207.1]; NXW83_03565 [UVR87514.1]; NXW83_21150 [UVR86846.1]; NXW83_19130 [UVR86472.1]
GH30 (2): NXW83_17045 (fragment) [UVR86074.1]; NXW83_09105 [UVR88546.1]
GH31 (3): NXW83_09730 [UVR88662.1]; NXW83_08960 [UVR88519.1]; NXW83_05770 [UVR87922.1]
GH31+CBM32 (1): NXW83_08535 [UVR88438.1]
GH32 (1): NXW83_18965 [UVR86439.1]
GH33 (1): NXW83_00505 [UVR86961.1]
GH35 (2): NXW83_01155 [UVR87079.1]; NXW83_06120 [UVR87986.1]
GH35+CBM32 (2): NXW83_00235 [UVR86914.1]; NXW83_06110 [UVR87984.1]
GH36 (3): NXW83_04580 [UVR87704.1]; NXW83_05765 [UVR87921.1]; NXW83_07315 [UVR88206.1]
GH38 (1): NXW83_04830 [UVR87752.1]
GH43 (7): NXW83_04785 [UVR87743.1]; NXW83_04855 [UVR87757.1]; NXW83_04905 [UVR87766.1]; NXW83_21020 [UVR86822.1]; NXW83_04815 [UVR87749.1]; NXW83_08970 [UVR88521.1]; NXW83_02365 [UVR87295.1]
GH43+CBM6 (1): NXW83_04900 [UVR87765.1]
GH43+CBM91 (1): NXW83_06125 [UVR87987.1]
GH51 (1): NXW83_04955 [UVR87774.1]
GH51+GH120 (1): NXW83_17605 [UVR86178.1]
GH57 (1): NXW83_07890 [UVR88314.1]
GH65 (1): NXW83_18825 [UVR86411.1]
GH73 (1): NXW83_13730 [UVR85454.1]
GH73+CBM50+CBM50 (1): NXW83_10165 [UVR88745.1]
GH76 (3): NXW83_04865 [UVR87758.1]; NXW83_04795 [UVR87745.1]; NXW83_19720 [UVR86573.1]
GH78 (2): NXW83_04960 [UVR87775.1]; NXW83_06000 [UVR87967.1]
GH84 (1): NXW83_01185 [UVR87082.1]
GH88 (1): NXW83_05025 [UVR87788.1]
GH89 (2): NXW83_04555 [UVR87699.1]; NXW83_06350 [UVR88027.1]
GH92 (9): NXW83_11280 [UVR84994.1]; NXW83_06115 [UVR87985.1]; NXW83_06735 [UVR88100.1]; NXW83_06715 [UVR88096.1]; NXW83_06570 [UVR88068.1]; NXW83_06720 [UVR88097.1]; NXW83_19320 [UVR86506.1]; NXW83_04880 [UVR87761.1]; NXW83_00185 [UVR86905.1]
GH95 (2): NXW83_07565 [UVR88255.1]; NXW83_02795 [UVR87374.1]
GH97 (4): NXW83_01015 [UVR87052.1]; NXW83_08770 [UVR88483.1]; NXW83_19690 [UVR86568.1]; NXW83_09625 [UVR88644.1]
GH109 (1): NXW83_07555 [UVR88253.1]
GH110 (2): NXW83_07515 (GlaB) [UVR88245.1]; NXW83_02775 [UVR87370.1]
GH115 (1): NXW83_05960 [UVR87960.1]
GH123 (1): NXW83_01945 [UVR87218.1]
GH125 (1): NXW83_04885 [UVR87762.1]
GH127 (2): NXW83_02415 [UVR87303.1]; NXW83_02465 [UVR87313.1]
GH130 (2): NXW83_09670 [UVR88652.1]; NXW83_07175 [UVR88181.1]
GH133 (1): NXW83_07880 [UVR88312.1]
GH142 (1): NXW83_19700 [UVR86569.1]
GH144 (2): NXW83_05060 [UVR87795.1]; NXW83_02370 [UVR87296.1]
GH154 (1): NXW83_05005 [UVR87784.1]
GH159 (1): NXW83_20785 [UVR86778.1]
GH163 (1): NXW83_05180 [UVR87813.1]
GH171 (2): NXW83_05305 [UVR87837.1]; NXW83_05265 [UVR87829.1]
GH172 (2): NXW83_02030 [UVR87234.1]; NXW83_03160 [UVR87439.1]
GH181 (1): NXW83_17775 [UVR86211.1]
GH182 (1): NXW83_02925 [UVR88781.1]
GT1 (1): NXW83_18145 [UVR86280.1]
GT2 (34): NXW83_10385 [UVR84825.1]; NXW83_12505 [UVR85221.1]; NXW83_11765 [UVR85081.1]; NXW83_12500 [UVR85220.1]; NXW83_12460 [UVR85213.1]; NXW83_12465 [UVR85214.1]; NXW83_11770 [UVR85082.1]; NXW83_10400 [UVR84828.1]; NXW83_12485 [UVR85217.1]; NXW83_05285 [UVR87833.1]; NXW83_20490 [UVR86721.1]; NXW83_16710 [UVR86014.1]; NXW83_01275 [UVR87099.1]; NXW83_17910 [UVR86237.1]; NXW83_20475 [UVR86718.1]; NXW83_07000 [UVR88150.1]; NXW83_08740 [UVR88478.1]; NXW83_05505 [UVR88801.1]; NXW83_15700 [UVR85821.1]; NXW83_20495 (fragment) [UVR86722.1]; NXW83_15720 [UVR85825.1]; NXW83_16725 [UVR86017.1]; NXW83_06990 [UVR88148.1]; NXW83_03445 [UVR87492.1]; NXW83_15705 [UVR85822.1]; NXW83_04335 [UVR87657.1]; NXW83_07060 (fragment) [UVR88812.1]; NXW83_04340 [UVR87658.1]; NXW83_20485 [UVR86720.1]; NXW83_20465 [UVR86717.1]; NXW83_00045 [UVR86878.1]; NXW83_19445 [UVR86529.1]; NXW83_03050 [UVR87424.1]; NXW83_09920 [UVR88699.1]
GT3 (1): NXW83_16425 [UVR85964.1]
GT4 (24): NXW83_11780 [UVR85084.1]; NXW83_11800 [UVR85088.1]; NXW83_10410 [UVR84830.1]; NXW83_10405 [UVR84829.1]; NXW83_16765 [UVR86025.1]; NXW83_16760 [UVR86024.1]; NXW83_01330 [UVR87110.1]; NXW83_08360 [UVR88405.1]; NXW83_03015 [UVR87417.1]; NXW83_00330 [UVR86929.1]; NXW83_08320 [UVR88397.1]; NXW83_00385 [UVR86940.1]; NXW83_02540 [UVR87327.1]; NXW83_03025 [UVR87419.1]; NXW83_15680 [UVR85817.1]; NXW83_00370 [UVR86937.1]; NXW83_19315 [UVR86505.1]; NXW83_09895 [UVR88694.1]; NXW83_07035 [UVR88157.1]; NXW83_08335 [UVR88400.1]; NXW83_03045 [UVR87423.1]; NXW83_03465 [UVR87496.1]; NXW83_12475 [UVR88851.1]; NXW83_07885 [UVR88313.1]
GT5 (1): NXW83_07900 (fragment) [UVR88316.1]
GT8 (3): NXW83_04325 [UVR87655.1]; NXW83_02550 [UVR87329.1]; NXW83_16695 [UVR86011.1]
GT10 (2): NXW83_01280 [UVR87100.1]; NXW83_00345 [UVR86932.1]
GT11 (2): NXW83_11750 [UVR85078.1]; NXW83_15710 [UVR85823.1]
GT19 (1): NXW83_06795 (LpxB) [UVR88112.1]
GT26 (1): NXW83_16775 [UVR86027.1]
GT28 (1): NXW83_04675 (MurG) [UVR87722.1]
GT30 (1): NXW83_01925 [UVR87214.1]
GT32 (1): NXW83_16715 [UVR86015.1]
GT35 (1): NXW83_16420 [UVR85963.1]
GT51 (4): NXW83_12035 (MtgA) [UVR85133.1]; NXW83_13555 [UVR85421.1]; NXW83_09810 (PbpC) [UVR88678.1]; NXW83_05750 [UVR87918.1]
GT101 (1): NXW83_12470 [UVR85215.1]
GT119 (2): NXW83_04680 [UVR87723.1]; NXW83_00710 (RodA) [UVR86997.1]
GT122 (1): NXW83_07025 [UVR88155.1]
GTnc (4): NXW83_10590 [UVR84865.1]; NXW83_08355 [UVR88404.1]; NXW83_03020 [UVR87418.1]; NXW83_03470 [UVR87497.1]
PL8 (1): NXW83_10570 [UVR84862.1]
PL33 (1): NXW83_05030 [UVR87789.1]
CE4 (1): NXW83_03830 [UVR87563.1]
CE9 (2): NXW83_17855 (NagA) [UVR86227.1]; NXW83_16490 (NagA) [UVR85972.1]
CE11 (1): NXW83_07435 [UVR88229.1]
CE20 (1): NXW83_11255 [UVR84989.1]
CBM6 (1): NXW83_07130 [UVR88173.1]
CBM20+CBM20+GH77 (1): NXW83_00020 [UVR86873.1]
CBM32 (3): NXW83_06590 [UVR88072.1]; NXW83_17785 [UVR86213.1]; NXW83_21090 [UVR86836.1]
CBM48+GH13 (1): NXW83_14240 [UVR85550.1]
CBM50 (2): NXW83_00615 [UVR86983.1]; NXW83_15195 [UVR85730.1]
CBM50+CBM50+CBM50 (1): NXW83_15910 [UVR85863.1]
CBM62 (1): NXW83_03710 [UVR87540.1]
CBM93+GH33 (1): NXW83_11240 [UVR84986.1]
CBM98+CBM48+GH13 (1): NXW83_18795 [UVR86405.1]
CBMnc (5): NXW83_11865 [UVR85100.1]; NXW83_18055 [UVR86264.1]; NXW83_05435 [UVR87862.1]; NXW83_17790 [UVR86214.1]; NXW83_18050 [UVR88874.1]

The entry described above is Bacteroides fragilis BFG-7.